Regulon: Peaxi162Scf00628g00311 targets (part 2 of 3)
Species: Petunia axillaris
Database: PlantRegMap
Method: promoter scan with the factor's binding motif, no further support

Genes with the motif in their promoter, continued:
Peaxi162Scf00152g01342, Peaxi162Scf00152g01427, Peaxi162Scf00152g01429, Peaxi162Scf00152g01441, Peaxi162Scf00152g01512, Peaxi162Scf00153g00101, Peaxi162Scf00153g00106, Peaxi162Scf00153g00138, Peaxi162Scf00153g01319, Peaxi162Scf00154g00026, Peaxi162Scf00154g00132, Peaxi162Scf00154g00133, Peaxi162Scf00154g00518, Peaxi162Scf00154g00814, Peaxi162Scf00154g01024, Peaxi162Scf00155g00069, Peaxi162Scf00155g00315, Peaxi162Scf00155g00514, Peaxi162Scf00155g01014, Peaxi162Scf00155g01114, Peaxi162Scf00156g00215, Peaxi162Scf00156g00620, Peaxi162Scf00156g00918, Peaxi162Scf00157g00415, Peaxi162Scf00157g01534,
Peaxi162Scf00157g01538, Peaxi162Scf00157t00161, Peaxi162Scf00158g00032, Peaxi162Scf00158g00103, Peaxi162Scf00159g00031, Peaxi162Scf00159g00034, Peaxi162Scf00159g00820, Peaxi162Scf00159g00912, Peaxi162Scf00159g01029, Peaxi162Scf00160g00069, Peaxi162Scf00160g00103, Peaxi162Scf00160g00417, Peaxi162Scf00160g00714, Peaxi162Scf00160g00722, Peaxi162Scf00160g00837, Peaxi162Scf00160g00912, Peaxi162Scf00160g00917, Peaxi162Scf00160g00918, Peaxi162Scf00160g01418, Peaxi162Scf00160g01527, Peaxi162Scf00160g01528, Peaxi162Scf00160g01617, Peaxi162Scf00160g01753, Peaxi162Scf00161g00099, Peaxi162Scf00161g00111,
Peaxi162Scf00161g00121, Peaxi162Scf00161g00124, Peaxi162Scf00161t00161, Peaxi162Scf00161t00162, Peaxi162Scf00162g00155, Peaxi162Scf00163g00149, Peaxi162Scf00163g00215, Peaxi162Scf00163g00521, Peaxi162Scf00163g01014, Peaxi162Scf00164g00008, Peaxi162Scf00164g00010, Peaxi162Scf00164g00073, Peaxi162Scf00164g00138, Peaxi162Scf00164g00155, Peaxi162Scf00164g00311, Peaxi162Scf00164g00414, Peaxi162Scf00164g00518, Peaxi162Scf00164g00613, Peaxi162Scf00164g00614, Peaxi162Scf00164g01220, Peaxi162Scf00164g01525, Peaxi162Scf00165g00075, Peaxi162Scf00165g00103, Peaxi162Scf00165g00172, Peaxi162Scf00165g00818,
Peaxi162Scf00165g01216, Peaxi162Scf00165g01518, Peaxi162Scf00165g01722, Peaxi162Scf00166g00078, Peaxi162Scf00166g00132, Peaxi162Scf00166g00342, Peaxi162Scf00166g00530, Peaxi162Scf00166g00626, Peaxi162Scf00166g00636, Peaxi162Scf00166g00825, Peaxi162Scf00166g00944, Peaxi162Scf00167g00216, Peaxi162Scf00167g01122, Peaxi162Scf00167g01124, Peaxi162Scf00167g01322, Peaxi162Scf00168g00074, Peaxi162Scf00168g00310, Peaxi162Scf00168g01124, Peaxi162Scf00169g00012, Peaxi162Scf00169g00092, Peaxi162Scf00169g00223, Peaxi162Scf00170g00008, Peaxi162Scf00170g00052, Peaxi162Scf00170g00063, Peaxi162Scf00170g00918,
Peaxi162Scf00170g01010, Peaxi162Scf00170g01223, Peaxi162Scf00170g01227, Peaxi162Scf00170g01343, Peaxi162Scf00170g01349, Peaxi162Scf00170t00111, Peaxi162Scf00171g00037, Peaxi162Scf00171g00094, Peaxi162Scf00171g00113, Peaxi162Scf00171g00213, Peaxi162Scf00171g00233, Peaxi162Scf00171g00243, Peaxi162Scf00171g00522, Peaxi162Scf00171g00817, Peaxi162Scf00171g00918, Peaxi162Scf00172g00079, Peaxi162Scf00172g00092, Peaxi162Scf00173g00018, Peaxi162Scf00173g00092, Peaxi162Scf00173g00210, Peaxi162Scf00173g00520, Peaxi162Scf00173g00820, Peaxi162Scf00173t00021, Peaxi162Scf00174g00222, Peaxi162Scf00175g00021,
Peaxi162Scf00175g00109, Peaxi162Scf00175g00120, Peaxi162Scf00175g00423, Peaxi162Scf00176g00015, Peaxi162Scf00176g00086, Peaxi162Scf00176g00164, Peaxi162Scf00176g01636, Peaxi162Scf00176t00041, Peaxi162Scf00177g00014, Peaxi162Scf00177g00112, Peaxi162Scf00177g00216, Peaxi162Scf00177g00512, Peaxi162Scf00177g00618, Peaxi162Scf00177g00814, Peaxi162Scf00177g00919, Peaxi162Scf00178g00615, Peaxi162Scf00178g01618, Peaxi162Scf00179g00009, Peaxi162Scf00179g00526, Peaxi162Scf00179g00527, Peaxi162Scf00179g00919, Peaxi162Scf00180g00064, Peaxi162Scf00180g00215, Peaxi162Scf00180g00216, Peaxi162Scf00180g00711,
Peaxi162Scf00180g01013, Peaxi162Scf00182g00009, Peaxi162Scf00182g00038, Peaxi162Scf00182g00086, Peaxi162Scf00182g00215, Peaxi162Scf00183g00042, Peaxi162Scf00183g00421, Peaxi162Scf00185g00071, Peaxi162Scf00185g00095, Peaxi162Scf00185g00310, Peaxi162Scf00185g00816, Peaxi162Scf00185g01623, Peaxi162Scf00186g00117, Peaxi162Scf00186g00118, Peaxi162Scf00187g00115, Peaxi162Scf00187g00613, Peaxi162Scf00187g00615, Peaxi162Scf00187g00617, Peaxi162Scf00187g01114, Peaxi162Scf00187t00111, Peaxi162Scf00188g00068, Peaxi162Scf00188g00072, Peaxi162Scf00188g01019, Peaxi162Scf00188g01341, Peaxi162Scf00189g00061,
Peaxi162Scf00189g00124, Peaxi162Scf00189g00313, Peaxi162Scf00189g00814, Peaxi162Scf00189g00920, Peaxi162Scf00189g10019, Peaxi162Scf00190g01521, Peaxi162Scf00190g01525, Peaxi162Scf00191g00046, Peaxi162Scf00191g00064, Peaxi162Scf00191g00113, Peaxi162Scf00191g00211, Peaxi162Scf00191g00212, Peaxi162Scf00191g01020, Peaxi162Scf00191g01211, Peaxi162Scf00191g01322, Peaxi162Scf00191g01425, Peaxi162Scf00191g10112, Peaxi162Scf00192g00112, Peaxi162Scf00192g00114, Peaxi162Scf00192g00217, Peaxi162Scf00192g00519, Peaxi162Scf00192g00828, Peaxi162Scf00192g00920, Peaxi162Scf00192g01014, Peaxi162Scf00192g01612,
Peaxi162Scf00193g00131, Peaxi162Scf00193g00134, Peaxi162Scf00193g00616, Peaxi162Scf00194g00012, Peaxi162Scf00194g00218, Peaxi162Scf00194g00220, Peaxi162Scf00194g00428, Peaxi162Scf00194g00519, Peaxi162Scf00194g00625, Peaxi162Scf00194g00634, Peaxi162Scf00194g00722, Peaxi162Scf00194g00726, Peaxi162Scf00194g00727, Peaxi162Scf00194g01044, Peaxi162Scf00194g01048, Peaxi162Scf00195g00123, Peaxi162Scf00195g00124, Peaxi162Scf00195g00518, Peaxi162Scf00195g00824, Peaxi162Scf00195g01214, Peaxi162Scf00195g01217, Peaxi162Scf00196g00119, Peaxi162Scf00196g00120, Peaxi162Scf00196g00318, Peaxi162Scf00196g01022,
Peaxi162Scf00196g01023, Peaxi162Scf00197g00026, Peaxi162Scf00197g00034, Peaxi162Scf00197g00046, Peaxi162Scf00197g00050, Peaxi162Scf00197g00052, Peaxi162Scf00197g00059, Peaxi162Scf00197t00001, Peaxi162Scf00198g00024, Peaxi162Scf00198g00136, Peaxi162Scf00198g00156, Peaxi162Scf00198g00217, Peaxi162Scf00198g00513, Peaxi162Scf00198g00516, Peaxi162Scf00198g01112, Peaxi162Scf00199g00810, Peaxi162Scf00199g00915, Peaxi162Scf00199g00923, Peaxi162Scf00199g01018, Peaxi162Scf00199g01019, Peaxi162Scf00199t00021, Peaxi162Scf00200g00088, Peaxi162Scf00200g01611, Peaxi162Scf00201g00015, Peaxi162Scf00201g00023,
Peaxi162Scf00201g00082, Peaxi162Scf00201g00118, Peaxi162Scf00201g00129, Peaxi162Scf00201g00331, Peaxi162Scf00201g00422, Peaxi162Scf00202g00119, Peaxi162Scf00202g00189, Peaxi162Scf00203g00110, Peaxi162Scf00203g00113, Peaxi162Scf00203g01315, Peaxi162Scf00204g00057, Peaxi162Scf00204g00085, Peaxi162Scf00204g00167, Peaxi162Scf00204g00622, Peaxi162Scf00205g00010, Peaxi162Scf00205g00011, Peaxi162Scf00205g00039, Peaxi162Scf00205g00053, Peaxi162Scf00205g00072, Peaxi162Scf00205g00120, Peaxi162Scf00205g00139, Peaxi162Scf00205g00817, Peaxi162Scf00205g00914, Peaxi162Scf00205g00919, Peaxi162Scf00205g00925,
Peaxi162Scf00206g00019, Peaxi162Scf00206g00710, Peaxi162Scf00206g01013, Peaxi162Scf00207g00046, Peaxi162Scf00207g00230, Peaxi162Scf00207g00253, Peaxi162Scf00207g00313, Peaxi162Scf00207g00339, Peaxi162Scf00207g00428, Peaxi162Scf00207g00430, Peaxi162Scf00207g00526, Peaxi162Scf00207g00738, Peaxi162Scf00207g00838, Peaxi162Scf00207g00948, Peaxi162Scf00207g01049, Peaxi162Scf00207g01153, Peaxi162Scf00207g01212, Peaxi162Scf00207g01228, Peaxi162Scf00207g01424, Peaxi162Scf00207g01425, Peaxi162Scf00207g01430, Peaxi162Scf00207g01546, Peaxi162Scf00207g01631, Peaxi162Scf00208g00005, Peaxi162Scf00208g00173,
Peaxi162Scf00209g00005, Peaxi162Scf00209g00111, Peaxi162Scf00209g00226, Peaxi162Scf00209g00326, Peaxi162Scf00209g00411, Peaxi162Scf00209g00412, Peaxi162Scf00209g00714, Peaxi162Scf00209g00845, Peaxi162Scf00209g00931, Peaxi162Scf00209g00937, Peaxi162Scf00209g00943, Peaxi162Scf00209t00011, Peaxi162Scf00210g00153, Peaxi162Scf00211g00058, Peaxi162Scf00211g00111, Peaxi162Scf00211g00239, Peaxi162Scf00211g01722, Peaxi162Scf00212g00035, Peaxi162Scf00212g00069, Peaxi162Scf00212g00111, Peaxi162Scf00212g00717, Peaxi162Scf00212g01218, Peaxi162Scf00212t00071, Peaxi162Scf00213g00113, Peaxi162Scf00213g00118,
Peaxi162Scf00213g00119, Peaxi162Scf00213g00940, Peaxi162Scf00213g01214, Peaxi162Scf00213g01416, Peaxi162Scf00214g00069, Peaxi162Scf00214g01112, Peaxi162Scf00214g01313, Peaxi162Scf00215g00411, Peaxi162Scf00215g00412, Peaxi162Scf00215g10114, Peaxi162Scf00216g00126, Peaxi162Scf00216g01419, Peaxi162Scf00217g00911, Peaxi162Scf00218g00312, Peaxi162Scf00218g00714, Peaxi162Scf00218g00812, Peaxi162Scf00219t00031, Peaxi162Scf00219t00032, Peaxi162Scf00220g00010, Peaxi162Scf00221g00512, Peaxi162Scf00221t00091, Peaxi162Scf00222g00021, Peaxi162Scf00222g00064, Peaxi162Scf00222g00073, Peaxi162Scf00222g00117,
Peaxi162Scf00222g00236, Peaxi162Scf00222g00246, Peaxi162Scf00222g00316, Peaxi162Scf00222g00624, Peaxi162Scf00223g00810, Peaxi162Scf00223g01312, Peaxi162Scf00223g01514, Peaxi162Scf00224g00101, Peaxi162Scf00224g00117, Peaxi162Scf00224g00613, Peaxi162Scf00224g00819, Peaxi162Scf00224g00820, Peaxi162Scf00225g00017, Peaxi162Scf00225g00086, Peaxi162Scf00225g00130, Peaxi162Scf00225g00143, Peaxi162Scf00225g00421, Peaxi162Scf00225g00522, Peaxi162Scf00226g00033, Peaxi162Scf00226g00112, Peaxi162Scf00227g00108, Peaxi162Scf00227g00113, Peaxi162Scf00227g00718, Peaxi162Scf00228g00056, Peaxi162Scf00228g00059,
Peaxi162Scf00228g00099, Peaxi162Scf00228g00726, Peaxi162Scf00228g00912, Peaxi162Scf00229g00096, Peaxi162Scf00229g01118, Peaxi162Scf00229g01513, Peaxi162Scf00230g00029, Peaxi162Scf00230g00038, Peaxi162Scf00230g00067, Peaxi162Scf00231g00011, Peaxi162Scf00231g00061, Peaxi162Scf00231g00125, Peaxi162Scf00231g00249, Peaxi162Scf00231g00328, Peaxi162Scf00231g00335, Peaxi162Scf00231g00422, Peaxi162Scf00231g00429, Peaxi162Scf00231g01115, Peaxi162Scf00232g00021, Peaxi162Scf00232g00101, Peaxi162Scf00232g00517, Peaxi162Scf00232g00531, Peaxi162Scf00232g01012, Peaxi162Scf00232g01133, Peaxi162Scf00233g00015,
Peaxi162Scf00233g00082, Peaxi162Scf00233g00105, Peaxi162Scf00234g00042, Peaxi162Scf00234g00410, Peaxi162Scf00234g00713, Peaxi162Scf00235g00010, Peaxi162Scf00235g00014, Peaxi162Scf00235g00015, Peaxi162Scf00235g00064, Peaxi162Scf00235g00218, Peaxi162Scf00235g00321, Peaxi162Scf00235g00424, Peaxi162Scf00235g00428, Peaxi162Scf00235g00733, Peaxi162Scf00235g00827, Peaxi162Scf00235g00829, Peaxi162Scf00236g00023, Peaxi162Scf00236g00215, Peaxi162Scf00236g00710, Peaxi162Scf00236g00711, Peaxi162Scf00237g00041, Peaxi162Scf00237g00101, Peaxi162Scf00237g00149, Peaxi162Scf00237g01814, Peaxi162Scf00237g02221,
Peaxi162Scf00238g00023, Peaxi162Scf00238g00032, Peaxi162Scf00238g00091, Peaxi162Scf00238g00413, Peaxi162Scf00238g00713, Peaxi162Scf00238g00810, Peaxi162Scf00238g01417, Peaxi162Scf00240g01425, Peaxi162Scf00240g01429, Peaxi162Scf00241g00015, Peaxi162Scf00241g00016, Peaxi162Scf00241g00220, Peaxi162Scf00241g00324, Peaxi162Scf00241g00526, Peaxi162Scf00241g00813, Peaxi162Scf00241g01410, Peaxi162Scf00243g00102, Peaxi162Scf00243g00151, Peaxi162Scf00244g00023, Peaxi162Scf00244g00062, Peaxi162Scf00244g00112, Peaxi162Scf00244g00911, Peaxi162Scf00245g00077, Peaxi162Scf00245g00112, Peaxi162Scf00245g00118,
Peaxi162Scf00245g00912, Peaxi162Scf00245g01014, Peaxi162Scf00245g01210, Peaxi162Scf00246g00071, Peaxi162Scf00246g00811, Peaxi162Scf00246g00812, Peaxi162Scf00246g00813, Peaxi162Scf00246g01011, Peaxi162Scf00246g01115, Peaxi162Scf00246g01120, Peaxi162Scf00246g01122, Peaxi162Scf00247g00012, Peaxi162Scf00247g00410, Peaxi162Scf00247g00514, Peaxi162Scf00247g00614, Peaxi162Scf00248g00031, Peaxi162Scf00249g00062, Peaxi162Scf00249g00068, Peaxi162Scf00249g00719, Peaxi162Scf00249g01221, Peaxi162Scf00249t00071, Peaxi162Scf00251g00411, Peaxi162Scf00252g00115, Peaxi162Scf00252g00123, Peaxi162Scf00252g00221,
Peaxi162Scf00253g00142, Peaxi162Scf00253g00513, Peaxi162Scf00253g00723, Peaxi162Scf00253g00823, Peaxi162Scf00254g00018, Peaxi162Scf00254g00126, Peaxi162Scf00254g00129, Peaxi162Scf00254g00215, Peaxi162Scf00254g00311, Peaxi162Scf00254t00021, Peaxi162Scf00255g01120, Peaxi162Scf00256g00031, Peaxi162Scf00256g00712, Peaxi162Scf00256g00812, Peaxi162Scf00257g00078, Peaxi162Scf00257g00812, Peaxi162Scf00258g00053, Peaxi162Scf00258g00118, Peaxi162Scf00258g00431, Peaxi162Scf00258g00519, Peaxi162Scf00258g00816, Peaxi162Scf00258g00821, Peaxi162Scf00258g00918, Peaxi162Scf00259g00009, Peaxi162Scf00259g00038,
Peaxi162Scf00259g00104, Peaxi162Scf00259g00125, Peaxi162Scf00259g00126, Peaxi162Scf00259g00414, Peaxi162Scf00260g00001, Peaxi162Scf00260g00042, Peaxi162Scf00260g00062, Peaxi162Scf00260g00420, Peaxi162Scf00261g00047, Peaxi162Scf00261g00048, Peaxi162Scf00262g00118, Peaxi162Scf00262g01517, Peaxi162Scf00263g00033, Peaxi162Scf00263g00110, Peaxi162Scf00263g00122, Peaxi162Scf00263g00147, Peaxi162Scf00263g00168, Peaxi162Scf00263g00229, Peaxi162Scf00263g00515, Peaxi162Scf00263g00516, Peaxi162Scf00263g00613, Peaxi162Scf00263g01019, Peaxi162Scf00264g00014, Peaxi162Scf00264g00072, Peaxi162Scf00264g00415,
Peaxi162Scf00264g00837, Peaxi162Scf00264g00838, Peaxi162Scf00265g00015, Peaxi162Scf00265g00411, Peaxi162Scf00265g00714, Peaxi162Scf00266g00098, Peaxi162Scf00266g00512, Peaxi162Scf00267g00131, Peaxi162Scf00267g00132, Peaxi162Scf00267g01016, Peaxi162Scf00267g01019, Peaxi162Scf00267g01228, Peaxi162Scf00268g00087, Peaxi162Scf00268g01015, Peaxi162Scf00268g01017, Peaxi162Scf00268g01216, Peaxi162Scf00268g01219, Peaxi162Scf00268g01418, Peaxi162Scf00269g00079, Peaxi162Scf00269g00514, Peaxi162Scf00270g00024, Peaxi162Scf00270g00819, Peaxi162Scf00270g00824, Peaxi162Scf00270g00828, Peaxi162Scf00271g00003,
Peaxi162Scf00271g00061, Peaxi162Scf00271g00086, Peaxi162Scf00271g00133, Peaxi162Scf00271g00522, Peaxi162Scf00271g00728, Peaxi162Scf00271g00833, Peaxi162Scf00272g00224, Peaxi162Scf00272g00923, Peaxi162Scf00272t00081, Peaxi162Scf00273g00061, Peaxi162Scf00273g01010, Peaxi162Scf00273g01016, Peaxi162Scf00273g01117, Peaxi162Scf00274g00057, Peaxi162Scf00274g00311, Peaxi162Scf00274g00342, Peaxi162Scf00274g00343, Peaxi162Scf00274g00352, Peaxi162Scf00274g00447, Peaxi162Scf00274g00732, Peaxi162Scf00274g00834, Peaxi162Scf00275g00074, Peaxi162Scf00275g00115, Peaxi162Scf00275g00215, Peaxi162Scf00276g00010,
Peaxi162Scf00276g00115, Peaxi162Scf00276g00118, Peaxi162Scf00276g00133, Peaxi162Scf00276g00211, Peaxi162Scf00276g00810, Peaxi162Scf00276g01016, Peaxi162Scf00276g01315, Peaxi162Scf00280g00034, Peaxi162Scf00280g00051, Peaxi162Scf00280g01014, Peaxi162Scf00280g01015, Peaxi162Scf00281g00215, Peaxi162Scf00281g00313, Peaxi162Scf00282g00338, Peaxi162Scf00282g00616, Peaxi162Scf00284g00025, Peaxi162Scf00284g00033, Peaxi162Scf00284g00135, Peaxi162Scf00284g00214, Peaxi162Scf00284g00220, Peaxi162Scf00284g00223, Peaxi162Scf00284g00230, Peaxi162Scf00284g00315, Peaxi162Scf00284g00420, Peaxi162Scf00284g00619,
Peaxi162Scf00284g00821, Peaxi162Scf00284g00913, Peaxi162Scf00284g01047, Peaxi162Scf00284t00012, Peaxi162Scf00285g00006, Peaxi162Scf00285g00014, Peaxi162Scf00285g00076, Peaxi162Scf00285g00229, Peaxi162Scf00285g00230, Peaxi162Scf00285g00310, Peaxi162Scf00286g00017, Peaxi162Scf00286g00018, Peaxi162Scf00286g00021, Peaxi162Scf00286g00338, Peaxi162Scf00286g00341, Peaxi162Scf00286g00442, Peaxi162Scf00286g00448, Peaxi162Scf00286g00449, Peaxi162Scf00286g00528, Peaxi162Scf00286g00719, Peaxi162Scf00286g00727, Peaxi162Scf00286g00937, Peaxi162Scf00286g01035, Peaxi162Scf00286t00002, Peaxi162Scf00286t00003,
Peaxi162Scf00287g00122, Peaxi162Scf00287g01112, Peaxi162Scf00287g01315, Peaxi162Scf00287g01631, Peaxi162Scf00288g00117, Peaxi162Scf00288g01310, Peaxi162Scf00290g00059, Peaxi162Scf00290g00062, Peaxi162Scf00290g00084, Peaxi162Scf00290g00123, Peaxi162Scf00291g00039, Peaxi162Scf00293g00117, Peaxi162Scf00294g00916, Peaxi162Scf00294g01013, Peaxi162Scf00295g00510, Peaxi162Scf00296g00029, Peaxi162Scf00296g00051, Peaxi162Scf00296g00721, Peaxi162Scf00296g01213, Peaxi162Scf00297g00712, Peaxi162Scf00298g00083, Peaxi162Scf00298g00614, Peaxi162Scf00299g00082, Peaxi162Scf00299g00113, Peaxi162Scf00299g00234,
Peaxi162Scf00299g00235, Peaxi162Scf00299g00335, Peaxi162Scf00299g00338, Peaxi162Scf00299g00546, Peaxi162Scf00299g00612, Peaxi162Scf00299g00720, Peaxi162Scf00299g00835, Peaxi162Scf00300g00012, Peaxi162Scf00300g00049, Peaxi162Scf00300g00088, Peaxi162Scf00300g00728, Peaxi162Scf00300g00834, Peaxi162Scf00300g00849, Peaxi162Scf00301g00033, Peaxi162Scf00301t00131, Peaxi162Scf00304g00085, Peaxi162Scf00304g00126, Peaxi162Scf00304g00127, Peaxi162Scf00304g00616, Peaxi162Scf00304g00836, Peaxi162Scf00304g00917, Peaxi162Scf00304g01114, Peaxi162Scf00304g01121, Peaxi162Scf00304g01312, Peaxi162Scf00305g00005,
Peaxi162Scf00305g00091, Peaxi162Scf00305g00128, Peaxi162Scf00305g00812, Peaxi162Scf00305g00814, Peaxi162Scf00305g01116, Peaxi162Scf00307g00117, Peaxi162Scf00307t00071, Peaxi162Scf00308g00051, Peaxi162Scf00309g00013, Peaxi162Scf00309g00082, Peaxi162Scf00309g00121, Peaxi162Scf00309g00334, Peaxi162Scf00309g00335, Peaxi162Scf00309g01012, Peaxi162Scf00310g00044, Peaxi162Scf00310g00083, Peaxi162Scf00310g00521, Peaxi162Scf00310g00615, Peaxi162Scf00310g00711, Peaxi162Scf00310g00820, Peaxi162Scf00310g00822, Peaxi162Scf00311g00013, Peaxi162Scf00311g00117, Peaxi162Scf00311g00511, Peaxi162Scf00311g01420,
Peaxi162Scf00312g00220, Peaxi162Scf00313g00055, Peaxi162Scf00313g00066, Peaxi162Scf00313g00818, Peaxi162Scf00313t00091, Peaxi162Scf00314g00016, Peaxi162Scf00314g00019, Peaxi162Scf00314g00426, Peaxi162Scf00314g00437, Peaxi162Scf00314g00535, Peaxi162Scf00314g00627, Peaxi162Scf00314g00642, Peaxi162Scf00314g00840, Peaxi162Scf00314g01027, Peaxi162Scf00315g00813, Peaxi162Scf00315g01120, Peaxi162Scf00316g00061, Peaxi162Scf00316g00327, Peaxi162Scf00316g00517, Peaxi162Scf00316g00518, Peaxi162Scf00317g00017, Peaxi162Scf00317g00117, Peaxi162Scf00318g00321, Peaxi162Scf00319g00010, Peaxi162Scf00319g00113,
Peaxi162Scf00319g00522, Peaxi162Scf00319g00811, Peaxi162Scf00319g00815, Peaxi162Scf00319g10013, Peaxi162Scf00320g00120, Peaxi162Scf00320g00123, Peaxi162Scf00320g00217, Peaxi162Scf00320g00412, Peaxi162Scf00322g00010, Peaxi162Scf00322g00914, Peaxi162Scf00322g00917, Peaxi162Scf00322g00921, Peaxi162Scf00322g01516, Peaxi162Scf00323g00042, Peaxi162Scf00323g00052, Peaxi162Scf00323g00621, Peaxi162Scf00323g00718, Peaxi162Scf00323g00817, Peaxi162Scf00323g00822, Peaxi162Scf00323g00925, Peaxi162Scf00324g00227, Peaxi162Scf00324g00328, Peaxi162Scf00324g00512, Peaxi162Scf00324g00528, Peaxi162Scf00324g00823,
Peaxi162Scf00325g00004, Peaxi162Scf00326g00089, Peaxi162Scf00327g00008, Peaxi162Scf00327g00052, Peaxi162Scf00327g00079, Peaxi162Scf00327g00118, Peaxi162Scf00327g00121, Peaxi162Scf00327g00616, Peaxi162Scf00328g00022, Peaxi162Scf00328g00105, Peaxi162Scf00328g00319, Peaxi162Scf00328g00620, Peaxi162Scf00328g00828, Peaxi162Scf00328g01215, Peaxi162Scf00329g00117, Peaxi162Scf00329g00316, Peaxi162Scf00329g00618, Peaxi162Scf00329g00814, Peaxi162Scf00329g00935, Peaxi162Scf00329g00940, Peaxi162Scf00329t00071, Peaxi162Scf00330g00113, Peaxi162Scf00331g00014, Peaxi162Scf00331g00022, Peaxi162Scf00331g00310,
Peaxi162Scf00331g01020, Peaxi162Scf00331g01129, Peaxi162Scf00332g00004, Peaxi162Scf00332g00111, Peaxi162Scf00332g00112, Peaxi162Scf00332g00328, Peaxi162Scf00332g00428, Peaxi162Scf00332g00444, Peaxi162Scf00332g00525, Peaxi162Scf00332g00543, Peaxi162Scf00332g00629, Peaxi162Scf00332g00710, Peaxi162Scf00332g00746, Peaxi162Scf00332g00756, Peaxi162Scf00332g00780, Peaxi162Scf00334g00126, Peaxi162Scf00335g00067, Peaxi162Scf00335g00096, Peaxi162Scf00335g00107, Peaxi162Scf00335g01510, Peaxi162Scf00336g00010, Peaxi162Scf00336g00087, Peaxi162Scf00336g01714, Peaxi162Scf00337g00029, Peaxi162Scf00337g00039,
Peaxi162Scf00337g00062, Peaxi162Scf00337g00314, Peaxi162Scf00337g00413, Peaxi162Scf00337g00916, Peaxi162Scf00337g00919, Peaxi162Scf00338g00230, Peaxi162Scf00339g00512, Peaxi162Scf00339g01131, Peaxi162Scf00340g00061, Peaxi162Scf00340g00071, Peaxi162Scf00341g00621, Peaxi162Scf00341g00624, Peaxi162Scf00342g00025, Peaxi162Scf00342g00036, Peaxi162Scf00342g00917, Peaxi162Scf00342g01215, Peaxi162Scf00342t00042, Peaxi162Scf00342t00045, Peaxi162Scf00342t00046, Peaxi162Scf00342t00047, Peaxi162Scf00342t00051, Peaxi162Scf00342t00052, Peaxi162Scf00342t00054, Peaxi162Scf00342t00056, Peaxi162Scf00342t00057,
Peaxi162Scf00342t00058, Peaxi162Scf00342t00411, Peaxi162Scf00342t00413, Peaxi162Scf00342t00414, Peaxi162Scf00342t00510, Peaxi162Scf00342t00511, Peaxi162Scf00342t00513, Peaxi162Scf00342t00515, Peaxi162Scf00342t00516, Peaxi162Scf00342t00518, Peaxi162Scf00342t00520, Peaxi162Scf00342t00521, Peaxi162Scf00342t00523, Peaxi162Scf00342t00524, Peaxi162Scf00342t00525, Peaxi162Scf00342t00526, Peaxi162Scf00342t00528, Peaxi162Scf00342t00529, Peaxi162Scf00342t00530, Peaxi162Scf00342t00531, Peaxi162Scf00344g00192, Peaxi162Scf00344g00199, Peaxi162Scf00344g00202, Peaxi162Scf00344g01611, Peaxi162Scf00344g02023,
Peaxi162Scf00344g02024, Peaxi162Scf00344t00141, Peaxi162Scf00344t00201, Peaxi162Scf00345g00124, Peaxi162Scf00345g01013, Peaxi162Scf00345g01029, Peaxi162Scf00346g00112, Peaxi162Scf00346g00214, Peaxi162Scf00346g00316, Peaxi162Scf00347g00003, Peaxi162Scf00347g00011, Peaxi162Scf00347g00020, Peaxi162Scf00347g00211, Peaxi162Scf00347g00329, Peaxi162Scf00347g00332, Peaxi162Scf00347g00821, Peaxi162Scf00347g01020, Peaxi162Scf00348g00053, Peaxi162Scf00348g00214, Peaxi162Scf00348g00514, Peaxi162Scf00349g00043, Peaxi162Scf00349g00057, Peaxi162Scf00349g00210, Peaxi162Scf00350g00013, Peaxi162Scf00350g00014,
Peaxi162Scf00350g00058, Peaxi162Scf00350g00215, Peaxi162Scf00351g00222, Peaxi162Scf00351g00317, Peaxi162Scf00351g00820, Peaxi162Scf00352g00107, Peaxi162Scf00352g00110, Peaxi162Scf00352g01031, Peaxi162Scf00353g00214, Peaxi162Scf00353g00617, Peaxi162Scf00353g00735, Peaxi162Scf00353g00751, Peaxi162Scf00354g00026, Peaxi162Scf00354g00210, Peaxi162Scf00354g00223, Peaxi162Scf00354g00314, Peaxi162Scf00354t00001, Peaxi162Scf00357g00065, Peaxi162Scf00357g00114, Peaxi162Scf00357g00211, Peaxi162Scf00357g00316, Peaxi162Scf00357g00724, Peaxi162Scf00357g00833, Peaxi162Scf00358g00029, Peaxi162Scf00358g00058,
Peaxi162Scf00358g01214, Peaxi162Scf00359g00710, Peaxi162Scf00359g01116, Peaxi162Scf00360g00089, Peaxi162Scf00360g00615, Peaxi162Scf00360g00922, Peaxi162Scf00360g10014, Peaxi162Scf00361g00518, Peaxi162Scf00361g00712, Peaxi162Scf00362g00110, Peaxi162Scf00362g00145, Peaxi162Scf00362g00151, Peaxi162Scf00362g00220, Peaxi162Scf00362g00315, Peaxi162Scf00362g00530, Peaxi162Scf00362g00541, Peaxi162Scf00362g00643, Peaxi162Scf00362g00725, Peaxi162Scf00362g00841, Peaxi162Scf00362g00940, Peaxi162Scf00362g01035, Peaxi162Scf00362g01037, Peaxi162Scf00362g01042, Peaxi162Scf00362g01131, Peaxi162Scf00362g01132,
Peaxi162Scf00362t00114, Peaxi162Scf00363g00019, Peaxi162Scf00363g00049, Peaxi162Scf00363g00321, Peaxi162Scf00365g00014, Peaxi162Scf00365g00023, Peaxi162Scf00365g00066, Peaxi162Scf00365g00112, Peaxi162Scf00365g00211, Peaxi162Scf00367g00520, Peaxi162Scf00368g00111, Peaxi162Scf00368g00115, Peaxi162Scf00369g00099, Peaxi162Scf00370g00066, Peaxi162Scf00370g00071, Peaxi162Scf00370g00117, Peaxi162Scf00371g00032, Peaxi162Scf00371g00087, Peaxi162Scf00371g00107, Peaxi162Scf00372g00069, Peaxi162Scf00372g00096, Peaxi162Scf00372g01012, Peaxi162Scf00372t00081, Peaxi162Scf00373g00021, Peaxi162Scf00373g00122,
Peaxi162Scf00373g00817, Peaxi162Scf00373g00819, Peaxi162Scf00373t00081, Peaxi162Scf00373t00083, Peaxi162Scf00373t00111, Peaxi162Scf00374g00117, Peaxi162Scf00374g00417, Peaxi162Scf00374g00418, Peaxi162Scf00374g00514, Peaxi162Scf00375g00003, Peaxi162Scf00375g00013, Peaxi162Scf00375g00044, Peaxi162Scf00375g00618, Peaxi162Scf00376g00009, Peaxi162Scf00376g00032, Peaxi162Scf00376g00044, Peaxi162Scf00376g00210, Peaxi162Scf00376g00211, Peaxi162Scf00376g00322, Peaxi162Scf00376g00327, Peaxi162Scf00376g00828, Peaxi162Scf00377g00018, Peaxi162Scf00377g00038, Peaxi162Scf00377g00043, Peaxi162Scf00377g00074,
Peaxi162Scf00377g00210, Peaxi162Scf00377g00722, Peaxi162Scf00377g00829, Peaxi162Scf00377g00920, Peaxi162Scf00377t00051, Peaxi162Scf00378g00083, Peaxi162Scf00378g00118, Peaxi162Scf00378g00121, Peaxi162Scf00378g00217, Peaxi162Scf00378g00520, Peaxi162Scf00379g00065, Peaxi162Scf00379g00092, Peaxi162Scf00379g00211, Peaxi162Scf00380g00314, Peaxi162Scf00380g00520, Peaxi162Scf00381g01013, Peaxi162Scf00381t00082, Peaxi162Scf00382g00023, Peaxi162Scf00382g00059, Peaxi162Scf00382g00073, Peaxi162Scf00382g00086, Peaxi162Scf00382g00119, Peaxi162Scf00382g00122, Peaxi162Scf00382g00217, Peaxi162Scf00382g00711,
Peaxi162Scf00382g00825, Peaxi162Scf00384g00416, Peaxi162Scf00384g00421, Peaxi162Scf00384g00423, Peaxi162Scf00384g00517, Peaxi162Scf00385g00018, Peaxi162Scf00385g00039, Peaxi162Scf00385g00108, Peaxi162Scf00385g01219, Peaxi162Scf00385g01220, Peaxi162Scf00386g00004, Peaxi162Scf00386g00058, Peaxi162Scf00386g00110, Peaxi162Scf00386g00530, Peaxi162Scf00386g00926, Peaxi162Scf00387g00046, Peaxi162Scf00387t00042, Peaxi162Scf00388g01015, Peaxi162Scf00389g00621, Peaxi162Scf00390g00043, Peaxi162Scf00390g00086, Peaxi162Scf00390g00135, Peaxi162Scf00390g00821, Peaxi162Scf00390g00828, Peaxi162Scf00390t00082,
Peaxi162Scf00391g00048, Peaxi162Scf00391g00320, Peaxi162Scf00391g00424, Peaxi162Scf00391g00619, Peaxi162Scf00391g00710, Peaxi162Scf00392g00518, Peaxi162Scf00392g00733, Peaxi162Scf00393g00051, Peaxi162Scf00394g00118, Peaxi162Scf00394g00119, Peaxi162Scf00394t00021, Peaxi162Scf00395g00004, Peaxi162Scf00395g00012, Peaxi162Scf00395g00014, Peaxi162Scf00395g00111, Peaxi162Scf00395g00513, Peaxi162Scf00395t00074, Peaxi162Scf00396g01322, Peaxi162Scf00397g00009, Peaxi162Scf00397g00016, Peaxi162Scf00397g00033, Peaxi162Scf00397g00424, Peaxi162Scf00398g00720, Peaxi162Scf00399g00041, Peaxi162Scf00399g00108,
Peaxi162Scf00399g00519, Peaxi162Scf00400g00047, Peaxi162Scf00400g00314, Peaxi162Scf00401g00003, Peaxi162Scf00401g00086, Peaxi162Scf00401g00122, Peaxi162Scf00401g00329, Peaxi162Scf00401g00424, Peaxi162Scf00401g00525, Peaxi162Scf00401g00526, Peaxi162Scf00401g00617, Peaxi162Scf00401t00051, Peaxi162Scf00402g00013, Peaxi162Scf00402g00513, Peaxi162Scf00402g00612, Peaxi162Scf00402g00814, Peaxi162Scf00403g00041, Peaxi162Scf00403g00074, Peaxi162Scf00403g00088, Peaxi162Scf00403g00111, Peaxi162Scf00403g00211, Peaxi162Scf00403g00715, Peaxi162Scf00404g00007, Peaxi162Scf00404g00019, Peaxi162Scf00404g00030,
Peaxi162Scf00404g00079, Peaxi162Scf00404g00218, Peaxi162Scf00404t00091, Peaxi162Scf00405g00117, Peaxi162Scf00406g00023, Peaxi162Scf00406g00069, Peaxi162Scf00406g00114, Peaxi162Scf00406g00128, Peaxi162Scf00406g00131, Peaxi162Scf00406g00211, Peaxi162Scf00406g00240, Peaxi162Scf00406g00317, Peaxi162Scf00406g00712, Peaxi162Scf00407g00039, Peaxi162Scf00407g00416, Peaxi162Scf00407g00636, Peaxi162Scf00408g00417, Peaxi162Scf00408g00523, Peaxi162Scf00408g00614, Peaxi162Scf00408g00833, Peaxi162Scf00409g00218, Peaxi162Scf00409g00219, Peaxi162Scf00409g00421, Peaxi162Scf00410g00019, Peaxi162Scf00411g00062,
Peaxi162Scf00411g00813, Peaxi162Scf00411g00817, Peaxi162Scf00413g00053, Peaxi162Scf00413g00068, Peaxi162Scf00413g00088, Peaxi162Scf00413g00612, Peaxi162Scf00413g00613, Peaxi162Scf00415g00011, Peaxi162Scf00415g00214, Peaxi162Scf00415g00312, Peaxi162Scf00415g00517, Peaxi162Scf00415g00519, Peaxi162Scf00415g00526, Peaxi162Scf00416g00117, Peaxi162Scf00416g00417, Peaxi162Scf00417g00054, Peaxi162Scf00418g00611, Peaxi162Scf00419g00024, Peaxi162Scf00420g00131, Peaxi162Scf00420g00155, Peaxi162Scf00420g00243, Peaxi162Scf00420g00350, Peaxi162Scf00420g00435, Peaxi162Scf00420g00518, Peaxi162Scf00420g00560,
Peaxi162Scf00420g00836, Peaxi162Scf00420g00847, Peaxi162Scf00420g00913, Peaxi162Scf00420g00940, Peaxi162Scf00421g00028, Peaxi162Scf00421g00523, Peaxi162Scf00421g00832, Peaxi162Scf00421g00838, Peaxi162Scf00422g00012, Peaxi162Scf00422g00310, Peaxi162Scf00423g00051, Peaxi162Scf00423g00128, Peaxi162Scf00423g00132, Peaxi162Scf00423g00221, Peaxi162Scf00423g00315, Peaxi162Scf00423g00323, Peaxi162Scf00423g00410, Peaxi162Scf00424g00043, Peaxi162Scf00424g00044, Peaxi162Scf00424g00069, Peaxi162Scf00424g00414, Peaxi162Scf00425g00036, Peaxi162Scf00426g00009, Peaxi162Scf00427g00012, Peaxi162Scf00427g00067,
Peaxi162Scf00428g00073, Peaxi162Scf00428g00087, Peaxi162Scf00428g00114, Peaxi162Scf00428g00117, Peaxi162Scf00428g00318, Peaxi162Scf00428g00416, Peaxi162Scf00428g00418, Peaxi162Scf00428g00615, Peaxi162Scf00428g01027, Peaxi162Scf00429g00052, Peaxi162Scf00429g00082, Peaxi162Scf00429g00714, Peaxi162Scf00429t00001, Peaxi162Scf00429t00061, Peaxi162Scf00430g00023, Peaxi162Scf00431g00310, Peaxi162Scf00431g00311, Peaxi162Scf00433g00025, Peaxi162Scf00433g00411, Peaxi162Scf00434g00013, Peaxi162Scf00434g00728, Peaxi162Scf00434t00001, Peaxi162Scf00435g00032, Peaxi162Scf00435g00076, Peaxi162Scf00436g00824,
Peaxi162Scf00436g00831, Peaxi162Scf00438g00624, Peaxi162Scf00438g00626, Peaxi162Scf00438g00628, Peaxi162Scf00438g00826, Peaxi162Scf00438g00827, Peaxi162Scf00438t00051, Peaxi162Scf00439g00042, Peaxi162Scf00439g00527, Peaxi162Scf00440g00034, Peaxi162Scf00440g00111, Peaxi162Scf00440g00223, Peaxi162Scf00441g00013, Peaxi162Scf00441g00057, Peaxi162Scf00442g00115, Peaxi162Scf00442g00116, Peaxi162Scf00442g00524, Peaxi162Scf00442g00619, Peaxi162Scf00442g00627, Peaxi162Scf00442g00820, Peaxi162Scf00443g00001, Peaxi162Scf00443g00029, Peaxi162Scf00444g00001, Peaxi162Scf00444g00118, Peaxi162Scf00444g00236,
Peaxi162Scf00444g00841, Peaxi162Scf00444t00031, Peaxi162Scf00445g00068, Peaxi162Scf00445g00084, Peaxi162Scf00445g00914, Peaxi162Scf00446g00213, Peaxi162Scf00447g00001, Peaxi162Scf00447g00015, Peaxi162Scf00449g00043, Peaxi162Scf00449g00512, Peaxi162Scf00450g00127, Peaxi162Scf00450g00320, Peaxi162Scf00450g00733, Peaxi162Scf00450g00739, Peaxi162Scf00450g00740, Peaxi162Scf00450g10025, Peaxi162Scf00450t00041, Peaxi162Scf00450t00071, Peaxi162Scf00450t00081, Peaxi162Scf00451g00014, Peaxi162Scf00451g00083, Peaxi162Scf00451g00325, Peaxi162Scf00451g00326, Peaxi162Scf00451g00421, Peaxi162Scf00451g00815,
Peaxi162Scf00452g00117, Peaxi162Scf00452g00210, Peaxi162Scf00452g00229, Peaxi162Scf00452g00240, Peaxi162Scf00452g00334, Peaxi162Scf00452g00834, Peaxi162Scf00454g00012, Peaxi162Scf00454g00229, Peaxi162Scf00454g00327, Peaxi162Scf00454g00416, Peaxi162Scf00454g00519, Peaxi162Scf00456g00032, Peaxi162Scf00456g00036, Peaxi162Scf00456g00310, Peaxi162Scf00456t00001, Peaxi162Scf00456t00002, Peaxi162Scf00456t00005, Peaxi162Scf00457g00017, Peaxi162Scf00457g00315, Peaxi162Scf00458g00012, Peaxi162Scf00458g00116, Peaxi162Scf00458g00318, Peaxi162Scf00459g00025, Peaxi162Scf00459g00031, Peaxi162Scf00459g00124,
Peaxi162Scf00459g00846, Peaxi162Scf00460g00005, Peaxi162Scf00460g00053, Peaxi162Scf00460g00085, Peaxi162Scf00460g00089, Peaxi162Scf00461g00118, Peaxi162Scf00461g00810, Peaxi162Scf00461g01117, Peaxi162Scf00462g00005, Peaxi162Scf00462g00028, Peaxi162Scf00462g00089, Peaxi162Scf00463g00121, Peaxi162Scf00463t00011, Peaxi162Scf00464g00005, Peaxi162Scf00464g00015, Peaxi162Scf00464g00039, Peaxi162Scf00465g00066, Peaxi162Scf00466g00710, Peaxi162Scf00467g00811, Peaxi162Scf00468g00722, Peaxi162Scf00468g00724, Peaxi162Scf00469g00013, Peaxi162Scf00469g00034, Peaxi162Scf00469g00220, Peaxi162Scf00469g00312
